One subsystem of EMBL GEMs Nesterenkonia alba DSM 19423, a genome-scale metabolic model of Nesterenkonia alba DSM 19423: 13 reactions and 15 genes.
The model file names no subsystems; reactions are grouped by the subsystem or pathway that their identifiers have in BiGG, VMH, KEGG or MetaCyc, so a group may be only a fragment of its pathway.

reaction | equation | compartment | EC | gene rule | PMID
Aspartate kinase | L-Aspartate + ATP ⇌ 4-Phospho-L-aspartate + ADP | cytosol | 2.7.2.4 | WP_022872109.1 | -
Aspartate-semialdehyde dehydrogenase | L-Aspartate 4-semialdehyde + NADP+ + Phosphate ⇌ 4-Phospho-L-aspartate + H+ + NADPH | cytosol | 1.2.1.11 | WP_022873913.1 | -
L-allo-threonine dehydrogenase | L-Allo-threonine + NADP+ ⇌ L-2-Amino-3-oxobutanoate + H+ + NADPH | cytosol | 1.1.1.381 | WP_028464073.1 | -
Homoserine dehydrogenase (NADPH) | L-Homoserine + NADP+ ⇌ L-Aspartate 4-semialdehyde + H+ + NADPH | cytosol | 1.1.1.3 | WP_022872789.1 | -
Dihydrodipicolinate synthase | L-Aspartate 4-semialdehyde + Pyruvate → 2,3-Dihydrodipicolinate + H+ + 2 H2O | cytosol | - | WP_022872399.1 or WP_084710047.1 | -
Dihydrodipicolinate reductase (NADPH) | 2,3-Dihydrodipicolinate + H+ + NADPH → NADP+ + 2,3,4,5-Tetrahydrodipicolinate | cytosol | 1.3.1.26 | WP_022872401.1 | -
Tetrahydrodipicolinate succinylase | H2O + Succinyl-CoA + 2,3,4,5-Tetrahydrodipicolinate → CoA + N-Succinyl-2-L-amino-6-oxoheptanedioate | cytosol | 2.3.1.117 | WP_028463849.1 | -
Succinyldiaminopimelate transaminase | 2-Oxoglutarate + N-Succinyl-LL-2,6-diaminoheptanedioate ⇌ L-Glutamate + N-Succinyl-2-L-amino-6-oxoheptanedioate | cytosol | 2.6.1.17 | WP_022872060.1 or WP_022872419.1 | -
Homoserine kinase | ATP + L-Homoserine → ADP + H+ + O-Phospho-L-homoserine | cytosol | 2.7.1.39 | WP_084709994.1 | -
Threonine synthase | H2O + O-Phospho-L-homoserine → Phosphate + L-Threonine | cytosol | 4.2.3.1 | WP_022872790.1 | -
Succinyl-diaminopimelate desuccinylase | H2O + N-Succinyl-LL-2,6-diaminoheptanedioate → LL-2,6-Diaminoheptanedioate + Succinate | cytosol | 3.5.1.18 | WP_022872438.1 | -
Diaminopimelate epimerase | LL-2,6-Diaminoheptanedioate ⇌ Meso-2,6-Diaminoheptanedioate | cytosol | 5.1.1.7 | WP_022872386.1 | -
Diaminopimelate decarboxylase | Meso-2,6-Diaminoheptanedioate + H+ → CO2 + L-Lysine | cytosol | 4.1.1.20 | WP_022872788.1 | -

Genes: WP_022873913.1, WP_022872109.1, WP_028464073.1, WP_022872788.1, WP_022872386.1, WP_022872401.1, WP_022872399.1, WP_084710047.1, WP_022872789.1, WP_084709994.1, WP_022872438.1, WP_022872060.1, WP_022872419.1, WP_028463849.1, WP_022872790.1

Subsystem: Threonine and Lysine Metabolism